Coenzyme F0 biosynthesis in Micromonospora chaiyaphumensis

Class: Cofactor biosynthesis. Proteins placed by automatic annotation (unreviewed entries).

Member: 5-amino-6-(D-ribitylamino)uracil--L-tyrosine 4-hydroxyphenyl transferase (EC 2.5.1.147); 7,8-didemethyl-8-hydroxy-5-deazariboflavin synthase (EC 4.3.1.32). Genes: GA0070214_102102 (A0A1C4V7E0)
  5-amino-6-(D-ribitylamino)uracil + L-tyrosine + S-adenosyl-L-methionine = 5-amino-5-(4-hydroxybenzyl)-6-(D-ribitylimino)-5,6-dihydrouracil + 2-iminoacetate + 5'-deoxyadenosine + L-methionine + H(+) [RHEA:55200]
  5-amino-5-(4-hydroxybenzyl)-6-(D-ribitylimino)-5,6-dihydrouracil + S-adenosyl-L-methionine = 7,8-didemethyl-8-hydroxy-5-deazariboflavin + 5'-deoxyadenosine + L-methionine + NH4(+) + H(+) [RHEA:55204]
